sterculate biosynthesis in Paragemmobacter aquarius
Subsystem of Gemmobacter-aquarius (paromita98/RECONSTRUCTION-OF-GENOME-SCALE-METABOLIC-MODEL), a genome-scale metabolic model of Paragemmobacter aquarius. It holds 5 reactions and 1 gene.

1. S-Adenosyl-L-methionine:unsaturated-phospholipid methyltransferase (cyclizing) (rxn06373_c0), EC 2.1.1.79
   S-Adenosyl-L-methionine + Phospholipid olefinic fatty acid → H+ + S-Adenosyl-homocysteine + Phospholipid cyclopropane fatty acid  (cytosol)
   Genes: NZ_CP028918_1_1346270_1347514

2. cyclopropane fatty acid synthase (Phosphatidylethanolamine, n-C16:0) (rxn08206_c0), EC 2.1.1.79
   2 S-Adenosyl-L-methionine + phosphatidylethanolamine dihexadec-9enoyl → 3 H+ + 2 S-Adenosyl-homocysteine + cyclopropane phosphatidylethanolamine dihexadec-9,10-cyclo-anoyl  (cytosol)
   Genes: NZ_CP028918_1_1346270_1347514

3. cyclopropane fatty acid synthase (Phosphatidylglycerol, n-C16:0) (rxn08207_c0), EC 2.1.1.79
   2 S-Adenosyl-L-methionine + Phosphatidylglycerol dihexadec-9-enoyl → 2 H+ + 2 S-Adenosyl-homocysteine + cyclopropane phosphatidylglycerol dihexadec-9,10-cyclo-anoyl  (cytosol)
   Genes: NZ_CP028918_1_1346270_1347514

4. cyclopropane fatty acid synthase (Phosphatidylethanolamine, n-C18:0) (rxn08208_c0), EC 2.1.1.79
   2 S-Adenosyl-L-methionine + phosphatidylethanolamine dioctadec-11-enoyl → 3 H+ + 2 S-Adenosyl-homocysteine + cyclopropane phosphatidylethanolamine dioctadec-11,12-cyclo-anoyl  (cytosol)
   Genes: NZ_CP028918_1_1346270_1347514

5. cyclopropane fatty acid synthase (Phosphatidylglycerol, n-C18:0) (rxn08209_c0), EC 2.1.1.79
   2 S-Adenosyl-L-methionine + Phosphatidylglycerol dioctadec-11-enoyl → 2 H+ + 2 S-Adenosyl-homocysteine + cyclopropane phosphatidylglycerol dioctadec-11,12-cyclo-anoyl  (cytosol)
   Genes: NZ_CP028918_1_1346270_1347514